L-kynurenine degradation in Sphaerisporangium siamense

Class: Amino-acid degradation. Proteins placed by automatic annotation (unreviewed entries).

Sub-pathway: L-alanine and anthranilate from L-kynurenine
Step 1 of 1: kynureninase (EC 3.7.1.3). Genes: kynU (BJ982_007511, A0A7W7GDT4)
  3-hydroxy-L-kynurenine + H2O = 3-hydroxyanthranilate + L-alanine + H(+) [RHEA:25143]
  L-kynurenine + H2O = anthranilate + L-alanine + H(+) [RHEA:16813]
